One subsystem of EMBL GEMs Streptomyces catenulae NRRL B 2342, a genome-scale metabolic model of Streptomyces catenulae NRRL B 2342: 11 reactions and 18 genes.
The model file names no subsystems; reactions are grouped by the subsystem or pathway that their identifiers have in BiGG, VMH, KEGG or MetaCyc, so a group may be only a fragment of its pathway.

- CoA + S Succinyldihydrolipoamide => Succinyl-CoA + Dihydrolipoamide in the cytosol. Oxoglutarate dehydrogenase (dihydrolipoamide S-succinyltransferase) (EC 2.3.1.61), encoded by WP_030281890.1.
- ATP + CoA + Succinate <=> ADP + Phosphate + Succinyl-CoA in the cytosol. Succinyl-CoA synthetase (ADP-forming) (EC 6.2.1.5), encoded by WP_030288217.1 and WP_030288218.1.
- Fumarate + Menaquinol 8 => Menaquinone 8 + Succinate in the cytosol. Fumarate reductase, encoded by WP_030284601.1 and WP_030284603.1 and WP_030284606.1 and WP_037678497.1.
- 2-Demethylmenaquinol 8 + Fumarate => 2-Demethylmenaquinone 8 + Succinate in the cytosol. Fumarate reductase (EC 1.3.99.1), encoded by WP_030284601.1 and WP_030284603.1 and WP_030284606.1 and WP_037678497.1.
- Fumarate + H2O <=> L-Malate in the cytosol. Fumarase (EC 4.2.1.2), encoded by WP_030288007.1 or WP_078654282.1.
- L-Malate + NAD+ <=> H+ + NADH + Oxaloacetate in the cytosol. Malate dehydrogenase (EC 1.1.1.37), encoded by WP_030281043.1 or WP_030289044.1 or WP_078654003.1.
- Acetyl-CoA + H2O + Oxaloacetate => Citrate + CoA + H+ in the cytosol. Citrate synthase (EC 2.3.3.3), encoded by WP_030282343.1 or WP_030283168.1 or WP_030288329.1.
- Citrate <=> Isocitrate in the cytosol. Aconitase (EC 4.2.1.3), encoded by WP_030279930.1.
- Isocitrate + NADP+ <=> 2-Oxoglutarate + CO2 + NADPH in the cytosol. Isocitrate dehydrogenase (NADP) (EC 1.1.1.42), encoded by WP_030285067.1.
- 2-Oxoglutarate + H+ => CO2 + Succinic semialdehyde in the cytosol. 2 oxoglutarate decarboxylase (EC 4.1.1.71), encoded by WP_030280800.1.
- FADH2 + Fumarate => FAD + Succinate in the cytosol. Succinate dehydrogenase (EC 1.3.5.1), encoded by WP_030284601.1 and WP_030284603.1 and WP_030284606.1 and WP_037678497.1.

Genes: WP_030279930.1, WP_030281890.1, WP_030282343.1, WP_030283168.1, WP_030288329.1, WP_030284601.1, WP_030284603.1, WP_030284606.1, WP_037678497.1, WP_030288007.1, WP_078654282.1, WP_030285067.1, WP_030281043.1, WP_030289044.1, WP_078654003.1, WP_030280800.1, WP_030288217.1, WP_030288218.1

Subsystem: Citric Acid Cycle